A KEGG organism pathway
Organism: Citrus x clementina (clementine) (Eukaryotes > Plants > Eudicots > Rue family)
The steps and any description are KEGG's general ones. This genome's genes are matched to them by orthology.

[Genes]
* CICLE_v10009966mg: hypothetical protein [K10418]
* CICLE_v10026831mg: hypothetical protein [K10418]
* CICLE_v10009401mg: hypothetical protein [K10418]
* CICLE_v10006088mg: hypothetical protein [K10418]
* CICLE_v10007063mg: hypothetical protein [K10418]
* CICLE_v10010023mg: hypothetical protein [K10418]
* CICLE_v10010778mg: hypothetical protein [K10418]
* CICLE_v10013050mg: hypothetical protein [K10418]
* CICLE_v100179152m: hypothetical protein [K10418]
* CICLE_v10001982mg: hypothetical protein [K10364]
* CICLE_v10002214mg: hypothetical protein [K10365]
* CICLE_v10020128mg: hypothetical protein [K07374]
* CICLE_v10006669mg: hypothetical protein [K07374]
* CICLE_v10028426mg: hypothetical protein [K07374]
* CICLE_v10015224mg: hypothetical protein [K07374]
* CICLE_v10025588mg: hypothetical protein [K07374]
* CICLE_v10011709mg: hypothetical protein [K07374]
* CICLE_v10001140mg: hypothetical protein [K07375]
* CICLE_v10020164mg: hypothetical protein [K07375]
* CICLE_v10004755mg: hypothetical protein [K07375]
* CICLE_v10028436mg: hypothetical protein [K07375]
* CICLE_v10015255mg: hypothetical protein [K07375]
* CICLE_v10010645mg: hypothetical protein [K07375]
* CICLE_v10011719mg: hypothetical protein [K07375]
* CICLE_v10011723mg: hypothetical protein [K07375]
* CICLE_v10019995mg: hypothetical protein [K10389]
* CICLE_v10018796mg: hypothetical protein [K10396; EC 5.6.1.3]
* CICLE_v10027728mg: hypothetical protein [K10398]
* CICLE_v10010956mg: hypothetical protein [K10398]
* CICLE_v10010974mg: hypothetical protein [K10398]
* CICLE_v10000097mg: hypothetical protein [K11498]
* CICLE_v10007377mg: hypothetical protein [K11498]
* CICLE_v10006521mg: hypothetical protein [K11498]
* CICLE_v10010972mg: hypothetical protein [K11498]
* CICLE_v10027806mg: hypothetical protein [K11498]
* CICLE_v10018724mg: hypothetical protein [K11498]
* CICLE_v10000080mg: hypothetical protein [K11498]
* CICLE_v10027716mg: hypothetical protein [K11498]
* CICLE_v10024791mg: hypothetical protein [K11498]
* CICLE_v10027758mg: hypothetical protein [K11498]
* CICLE_v10018952mg: hypothetical protein [K26157]
* CICLE_v10027176mg: hypothetical protein [K26157]
* CICLE_v10004612mg: hypothetical protein [K10403]
* CICLE_v10011247mg: hypothetical protein [K10403]
* CICLE_v10007280mg: hypothetical protein [K10400]
* CICLE_v10004158mg: hypothetical protein [K10400]
* CICLE_v10027695mg: hypothetical protein [K10400]
* CICLE_v10027659mg: hypothetical protein [K10400]
* CICLE_v10004126mg: hypothetical protein [K10400]
* CICLE_v10025018mg: hypothetical protein [K10393]
* CICLE_v10004330mg: hypothetical protein [K10393]
* CICLE_v10007602mg: hypothetical protein [K10393]
* CICLE_v10007548mg: hypothetical protein [K10405; EC 5.6.1.4]
* CICLE_v10014313mg: hypothetical protein [K10405; EC 5.6.1.4]
* CICLE_v10018670mg: hypothetical protein [K10406]
* CICLE_v10003680mg: hypothetical protein [K10406]
* CICLE_v10018623mg: hypothetical protein [K10406]
* CICLE_v10024772mg: hypothetical protein [K10406]
* CICLE_v10007289mg: hypothetical protein [K10406]
* CICLE_v10000147mg: hypothetical protein [K10406]
* CICLE_v10004492mg: hypothetical protein [K10406]
* CICLE_v10023895mg: hypothetical protein [K10406]
* CICLE_v10000131mg: hypothetical protein [K10406]
* CICLE_v10018793mg: hypothetical protein [K10406]
* CICLE_v10024696mg: hypothetical protein [K10357]
* CICLE_v10010780mg: hypothetical protein [K10357]
* CICLE_v10007271mg: hypothetical protein [K10357]
* CICLE_v10018480mg: hypothetical protein [K10357]
* CICLE_v10024066mg: hypothetical protein [K10357]
* CICLE_v10007325mg: hypothetical protein [K10357]
* CICLE_v10018485mg: hypothetical protein [K10357]
* CICLE_v10004144mg: hypothetical protein [K10357]
* CICLE_v10025866mg: hypothetical protein [K10355]
* CICLE_v10001518mg: hypothetical protein [K10355]
* CICLE_v10011974mg: hypothetical protein [K10355]
* CICLE_v10028665mg: hypothetical protein [K10355]
* CICLE_v10011973mg: hypothetical protein [K10355]
* CICLE_v10031847mg: hypothetical protein [K10355]

This pathway is Motor proteins - Citrus x clementina (clementine).
KEGG pathway cic04814
Class: Cellular Processes > Cell motility
